Pantothenate and CoA biosynthesis in Flavobacterium frigidarium
Subsystem of Flavobacterium_frigidarium_A8_bc54__testmultiplegenomes.RAST.fbamodel (TheMEMOLab/SalmonMicrobialGenomeAtlas_SMGA), a genome-scale metabolic model of Flavobacterium frigidarium. It holds 14 reactions and 14 genes.
The model file names no subsystems; reactions are grouped by the subsystem or pathway that their identifiers have in BiGG, VMH, KEGG or MetaCyc, so a group may be only a fragment of its pathway.

1. ATP:pantothenate 4'-phosphotransferase, EC 2.7.1.33
   ATP + PAN => ADP + H+ + 4-phosphopantothenate  (cytosol_0)
   Genes: Flavobacterium_frigidarium_A8_bc54__testmultiplegenomes.RAST.CDS.1468

2. 4 Phosphopantothenate L cysteine ligase, EC 6.3.2.5
   CTP + L-Cysteine + 4-phosphopantothenate => PPi + CMP + 2 H+ + (R)-4'-Phosphopantothenoyl-L-cysteine  (cytosol_0)
   Genes: Flavobacterium_frigidarium_A8_bc54__testmultiplegenomes.RAST.CDS.3854 or Flavobacterium_frigidarium_A8_bc54__testmultiplegenomes.RAST.CDS.3855 or Flavobacterium_frigidarium_A8_bc54__testmultiplegenomes.RAST.CDS.3856

3. N-[(R)-4'-Phosphopantothenoyl]-L-cysteine carboxy-lyase, EC 4.1.1.36
   H+ + (R)-4'-Phosphopantothenoyl-L-cysteine => CO2 + Phosphopantetheine  (cytosol_0)
   Genes: Flavobacterium_frigidarium_A8_bc54__testmultiplegenomes.RAST.CDS.3854 or Flavobacterium_frigidarium_A8_bc54__testmultiplegenomes.RAST.CDS.3856 or Flavobacterium_frigidarium_A8_bc54__testmultiplegenomes.RAST.CDS.3855

4. ATP:pantetheine-4'-phosphate adenylyltransferase, EC 2.7.7.3
   ATP + Phosphopantetheine => PPi + Dephospho-CoA  (cytosol_0)
   Genes: Flavobacterium_frigidarium_A8_bc54__testmultiplegenomes.RAST.CDS.2602

5. ATP:dephospho-CoA 3'-phosphotransferase, EC 2.7.1.24
   ATP + Dephospho-CoA => H+ + CoA + ADP  (cytosol_0)
   Genes: unknown gene

6. 4 Phosphopantothenate L cysteine ligase, EC 6.3.2.5, 6.3.2.51
   ATP + L-Cysteine + 4-phosphopantothenate => PPi + AMP + 2 H+ + (R)-4'-Phosphopantothenoyl-L-cysteine  (cytosol_0)
   Genes: Flavobacterium_frigidarium_A8_bc54__testmultiplegenomes.RAST.CDS.3855 or Flavobacterium_frigidarium_A8_bc54__testmultiplegenomes.RAST.CDS.3856 or Flavobacterium_frigidarium_A8_bc54__testmultiplegenomes.RAST.CDS.3854

7. ATP:pantothenate 4'-phosphotransferase, EC 2.7.1.33
   ATP + N-Pantothenoylcysteine => ADP + H+ + (R)-4'-Phosphopantothenoyl-L-cysteine  (cytosol_0)
   Genes: Flavobacterium_frigidarium_A8_bc54__testmultiplegenomes.RAST.CDS.1468

8. Pantoate NADP plus 2 oxidoreductase, EC 1.1.1.169
   NADP + Pantoate <=> NADPH + H+ + 2-Dehydropantoate  (cytosol_0)
   Genes: Flavobacterium_frigidarium_A8_bc54__testmultiplegenomes.RAST.CDS.3149

9. 5 10 Methylenetetrahydrofolate 3 methyl 2 oxobutanoate hydroxymethyltransferase, EC 2.1.2.11
   H2O + 3-Methyl-2-oxobutanoate + 5-10-Methylenetetrahydrofolate <=> Tetrahydrofolate + 2-Dehydropantoate  (cytosol_0)
   Genes: Flavobacterium_frigidarium_A8_bc54__testmultiplegenomes.RAST.CDS.2492 or Flavobacterium_frigidarium_A8_bc54__testmultiplegenomes.RAST.CDS.2491

10. ATP:pantothenate 4'-phosphotransferase, EC 2.7.1.33, 2.7.1.34
   ATP + Pantetheine => ADP + H+ + Phosphopantetheine  (cytosol_0)
   Genes: Flavobacterium_frigidarium_A8_bc54__testmultiplegenomes.RAST.CDS.1468

11. 2,3-Dihydroxy-3-methylbutanoate:NADP+ oxidoreductase (isomerizing), EC 1.1.1.86
   NADPH + H+ + ALCTT <=> NADP + 2,3-Dihydroxy-isovalerate  (cytosol_0)
   Genes: Flavobacterium_frigidarium_A8_bc54__testmultiplegenomes.RAST.CDS.3134 or Flavobacterium_frigidarium_A8_bc54__testmultiplegenomes.RAST.CDS.3133 or Flavobacterium_frigidarium_A8_bc54__testmultiplegenomes.RAST.CDS.3135

12. 2,3-Dihydroxy-3-methylbutanoate hydro-lyase, EC 4.2.1.9
   2,3-Dihydroxy-isovalerate => H2O + 3-Methyl-2-oxobutanoate  (cytosol_0)
   Genes: Flavobacterium_frigidarium_A8_bc54__testmultiplegenomes.RAST.CDS.3141 or Flavobacterium_frigidarium_A8_bc54__testmultiplegenomes.RAST.CDS.3140

13. [Acyl-carrier-protein] 4'-pantetheine-phosphohydrolase, EC 3.1.4.14
   H2O + ACP => 2 H+ + Phosphopantetheine + apo-ACP  (cytosol_0)
   Genes: Flavobacterium_frigidarium_A8_bc54__testmultiplegenomes.RAST.CDS.2857

14. CoA:apo-[acyl-carrier-protein] pantetheinephosphotransferase, EC 2.7.8.-, 2.7.8.7
   apo-ACP + CoA => Adenosine 3-5-bisphosphate + ACP  (cytosol_0)
   Genes: unknown gene

Genes: Flavobacterium_frigidarium_A8_bc54__testmultiplegenomes.RAST.CDS.3854, Flavobacterium_frigidarium_A8_bc54__testmultiplegenomes.RAST.CDS.3855, Flavobacterium_frigidarium_A8_bc54__testmultiplegenomes.RAST.CDS.3856, Flavobacterium_frigidarium_A8_bc54__testmultiplegenomes.RAST.CDS.3141, Flavobacterium_frigidarium_A8_bc54__testmultiplegenomes.RAST.CDS.3140, Flavobacterium_frigidarium_A8_bc54__testmultiplegenomes.RAST.CDS.2602, Flavobacterium_frigidarium_A8_bc54__testmultiplegenomes.RAST.CDS.2857, Flavobacterium_frigidarium_A8_bc54__testmultiplegenomes.RAST.CDS.1468, Flavobacterium_frigidarium_A8_bc54__testmultiplegenomes.RAST.CDS.3149, Flavobacterium_frigidarium_A8_bc54__testmultiplegenomes.RAST.CDS.2492, Flavobacterium_frigidarium_A8_bc54__testmultiplegenomes.RAST.CDS.2491, Flavobacterium_frigidarium_A8_bc54__testmultiplegenomes.RAST.CDS.3134, Flavobacterium_frigidarium_A8_bc54__testmultiplegenomes.RAST.CDS.3133, Flavobacterium_frigidarium_A8_bc54__testmultiplegenomes.RAST.CDS.3135